# Pentose phosphate pathway - Escherichia ruysiae
KEGG pathway eruy00030
Organism: Escherichia ruysiae (Prokaryotes > Bacteria > Enterobacteria > Escherichia)
Derived from the reference map by orthology, which does not show that the pathway is active here.
Class: Metabolism > Carbohydrate metabolism

[Pentose phosphate pathway (Pentose phosphate cycle) (module M00004, complete in this genome)]
1) beta-D-Glucose 6-phosphate => D-Glucono-1,5-lactone 6-phosphate. beta-D-Glucose 6-phosphate + NADP+ <=> D-Glucono-1,5-lactone 6-phosphate + NADPH + H+ (R02736, EC 1.1.1.363, 1.1.1.49). Catalysed by glucose-6-phosphate 1-dehydrogenase: zwf (OSH18_03955). Alternatively: beta-D-Glucose 6-phosphate + NAD+ <=> D-Glucono-1,5-lactone 6-phosphate + NADH + H+ (R10907, EC 1.1.1.363). Catalysed by glucose-6-phosphate 1-dehydrogenase: zwf.
2) D-Glucono-1,5-lactone 6-phosphate => 6-Phospho-D-gluconate. D-Glucono-1,5-lactone 6-phosphate + H2O <=> 6-Phospho-D-gluconate (R02035, EC 3.1.1.31). Catalysed by 6-phosphogluconolactonase: pgl (OSH18_05880).
3) 6-Phospho-D-gluconate => D-Ribulose 5-phosphate. 6-Phospho-D-gluconate + NADP+ <=> D-Ribulose 5-phosphate + CO2 + NADPH + H+ (R01528, EC 1.1.1.44). Catalysed by 6-phosphogluconate dehydrogenase: gndA (OSH18_00420). Alternatively: 6-Phospho-D-gluconate + NAD+ <=> D-Ribulose 5-phosphate + CO2 + NADH + H+ (R10221, EC 1.1.1.343). Catalysed by 6-phosphogluconate dehydrogenase: gndA.
4) D-Ribulose 5-phosphate <=> D-Xylulose 5-phosphate (R01529, EC 5.1.3.1). Catalysed by ribulose-phosphate 3-epimerase: rpe (OSH18_11085).
5) From the product of step 3: D-Ribulose 5-phosphate <=> D-Ribose 5-phosphate. D-Ribose 5-phosphate <=> D-Ribulose 5-phosphate (R01056, EC 5.3.1.6). Catalysed by ribose 5-phosphate isomerase A: rpiA (OSH18_17225).
6) D-Ribose 5-phosphate + D-Xylulose 5-phosphate <=> Sedoheptulose 7-phosphate + D-Glyceraldehyde 3-phosphate. Sedoheptulose 7-phosphate + D-Glyceraldehyde 3-phosphate <=> D-Ribose 5-phosphate + D-Xylulose 5-phosphate (R01641, EC 2.2.1.1). Catalysed by transketolase: tkt (OSH18_17100), tkt (OSH18_19180).
7) Sedoheptulose 7-phosphate + D-Glyceraldehyde 3-phosphate <=> D-Erythrose 4-phosphate + D-Fructose 6-phosphate (R08575, EC 2.2.1.2). Catalysed by transaldolase: tal (OSH18_19185), tal (OSH18_09540).
8) D-Erythrose 4-phosphate + D-Xylulose 5-phosphate <=> D-Fructose 6-phosphate + D-Glyceraldehyde 3-phosphate. D-Fructose 6-phosphate + D-Glyceraldehyde 3-phosphate <=> D-Erythrose 4-phosphate + D-Xylulose 5-phosphate (R01067, EC 2.2.1.1). Catalysed by transketolase: tkt.
9) D-Fructose 6-phosphate <=> alpha-D-Glucose 6-phosphate. alpha-D-Glucose 6-phosphate <=> D-Fructose 6-phosphate (R13199, EC 5.3.1.9). Catalysed by glucose-6-phosphate isomerase: pgi (OSH18_14570).
10) alpha-D-Glucose 6-phosphate <=> beta-D-Glucose 6-phosphate (R02739, EC 5.3.1.9). Catalysed by glucose-6-phosphate isomerase: pgi.

[Entner-Doudoroff pathway, glucose-6P => glyceraldehyde-3P + pyruvate (module M00008, complete in this genome)]
1) beta-D-Glucose 6-phosphate => D-Glucono-1,5-lactone 6-phosphate. Reaction R02736 (zwf), as in step 1 of module M00004.
2) D-Glucono-1,5-lactone 6-phosphate => 6-Phospho-D-gluconate. Reaction R02035 (pgl), as in step 2 of module M00004.
3) 6-Phospho-D-gluconate => 2-Dehydro-3-deoxy-6-phospho-D-gluconate. 6-Phospho-D-gluconate <=> 2-Dehydro-3-deoxy-6-phospho-D-gluconate + H2O (R02036, EC 4.2.1.12). Catalysed by phosphogluconate dehydratase: edd (OSH18_03950).
4) 2-Dehydro-3-deoxy-6-phospho-D-gluconate <=> D-Glyceraldehyde 3-phosphate + Pyruvate (R05605, EC 4.1.2.14). Catalysed by 2-dehydro-3-deoxyphosphogluconate aldolase / (4S)-4-hydroxy-2-oxoglutarate aldolase: kdgA (OSH18_03945).

[Formaldehyde assimilation, ribulose monophosphate pathway (module M00345, partly present)]
1) D-Ribulose 5-phosphate + Formaldehyde <=> D-arabino-Hex-3-ulose 6-phosphate. Reaction R05338. No gene is listed for this step.
2) D-arabino-Hex-3-ulose 6-phosphate <=> D-Fructose 6-phosphate. Reaction R05339. No gene is listed for this step.
3) D-Fructose 6-phosphate => D-Fructose 1,6-bisphosphate. ATP + D-Fructose 6-phosphate <=> ADP + D-Fructose 1,6-bisphosphate (R00756, EC 2.7.1.11). Catalysed by 6-phosphofructokinase 1: pfkA (OSH18_13880); 6-phosphofructokinase 2: pfkB (OSH18_03345).
4) D-Fructose 1,6-bisphosphate <=> D-Glyceraldehyde 3-phosphate. D-Fructose 1,6-bisphosphate <=> Glycerone phosphate + D-Glyceraldehyde 3-phosphate (R01068, EC 4.1.2.13). Catalysed by fructose-bisphosphate aldolase, class II: fbaA (OSH18_17175); fructose-bisphosphate aldolase, class I: fbaB (OSH18_20790).

[Further reactions]
  D-Ribose 5-phosphate <=> 5-Phospho-alpha-D-ribose 1-diphosphate. ATP + D-Ribose 5-phosphate <=> AMP + 5-Phospho-alpha-D-ribose 1-diphosphate (R01049, EC 2.7.6.1). Catalysed by ribose-phosphate pyrophosphokinase: prs (OSH18_01335).
  2-Dehydro-3-deoxy-D-gluconate => 2-Dehydro-3-deoxy-6-phospho-D-gluconate. ATP + 2-Dehydro-3-deoxy-D-gluconate <=> ADP + 2-Dehydro-3-deoxy-6-phospho-D-gluconate (R01541, EC 2.7.1.45). Catalysed by 2-dehydro-3-deoxygluconokinase: kdgK (OSH18_11785).
  D-Fructose 1,6-bisphosphate => D-Fructose 6-phosphate. D-Fructose 1,6-bisphosphate + H2O <=> D-Fructose 6-phosphate + Orthophosphate (R00762, EC 3.1.3.11). Catalysed by fructose-1,6-bisphosphatase II: glpX (OSH18_13925); fructose-1,6-bisphosphatase I: fbp (OSH18_15520).
  alpha-D-Glucose 6-phosphate <=> beta-D-Fructose 6-phosphate (R02740, EC 5.3.1.9). Catalysed by glucose-6-phosphate isomerase: pgi.
  D-Gluconic acid => 6-Phospho-D-gluconate. ATP + D-Gluconic acid <=> ADP + 6-Phospho-D-gluconate (R01737, EC 2.7.1.12). Catalysed by gluconokinase: gntK (OSH18_11345).
  D-Gluconic acid <=> 2-Keto-D-gluconic acid. D-Gluconic acid + NADP+ <=> 2-Keto-D-gluconic acid + NADPH + H+ (R01739, EC 1.1.1.215). Catalysed by glyoxylate/hydroxypyruvate/2-ketogluconate reductase: ghrB (OSH18_11970).
  D-Ribose <=> D-Ribose 5-phosphate. ATP + D-Ribose <=> ADP + D-Ribose 5-phosphate (R01051, EC 2.7.1.15). Catalysed by ribokinase: rbsK (OSH18_12845).
  alpha-D-Ribose 1-phosphate <=> D-Ribose 5-phosphate (R01057, EC 5.4.2.2, 5.4.2.7). Catalysed by phosphoglucomutase: pgm (OSH18_06230); phosphopentomutase: deoB (OSH18_09680), OSH18_11055.
  2-Deoxy-D-ribose 1-phosphate <=> 2-Deoxy-D-ribose 5-phosphate (R02749, EC 5.4.2.7). Catalysed by phosphopentomutase: deoB, OSH18_11055.
  2-Deoxy-D-ribose 5-phosphate <=> D-Glyceraldehyde 3-phosphate. 2-Deoxy-D-ribose 5-phosphate <=> D-Glyceraldehyde 3-phosphate + Acetaldehyde (R01066, EC 4.1.2.4). Catalysed by deoxyribose-phosphate aldolase: deoC (OSH18_09690).
  Deoxyribose <=> 2-Deoxy-D-ribose 5-phosphate. 2-Deoxy-D-ribose 5-phosphate + ADP <=> Deoxyribose + ATP (R02750, EC 2.7.1.15). Catalysed by ribokinase: rbsK.
  D-Glucose => D-Glucono-1,5-lactone. D-Glucose + Ubiquinone <=> D-Glucono-1,5-lactone + Ubiquinol (R06620, EC 1.1.5.2). Catalysed by quinoprotein glucose dehydrogenase: gcd (OSH18_09010).

[Modules complete in this genome]
  Glucuronate degradation, glucuronate => pyruvate + glyceraldehyde-3P (M00061)
  Pentose phosphate pathway (Pentose phosphate cycle) (M00004)
  PRPP biosynthesis, ribose-5P => PRPP (M00005)
  Pentose phosphate pathway, oxidative phase, glucose-6P => ribulose-5P (M00006)
  Pentose phosphate pathway, non-oxidative phase, fructose-6P => ribose-5P (M00007)
  Entner-Doudoroff pathway, glucose-6P => glyceraldehyde-3P + pyruvate (M00008)
  Galacturonate degradation, bacteria, galacturonate => pyruvate + glyceraldehyde-3P (M00631)
